tRNA processing in Schizocladia ischiensis
Subsystem of phaeogem Schizocladia ischiensis, a genome-scale metabolic model of Schizocladia ischiensis. It holds 4 reactions and 17 genes.

- a tRNA precursor with a 5' extension and a long 3' trailer + H2O => a tRNA precursor with a 5' extension + a ribonucleoside 5'-monophosphate in the cytosol. 5'-exoribonuclease (misleading), encoded by (S_ischiensis_contig121_2799_1) or (S_ischiensis_contig5_14131_1).
- H2O + a tRNA precursor with a 5' extension => an uncharged tRNA + a tRNA fragment in the cytosol. RXN0-6480, encoded by (S_ischiensis_contig11_2157_1) or (S_ischiensis_contig68_17768_1 and S_ischiensis_contig68_17769_1) or (S_ischiensis_contig35_10919_1) or (S_ischiensis_contig17_4239_1) or (S_ischiensis_contig11_2232_1) or (S_ischiensis_contig37_11361_1) or (S_ischiensis_contig5_14073_1) or (S_ischiensis_contig59_16070_1) or (S_ischiensis_contig68_17769_1) or (S_ischiensis_contig41_12584_1) or (S_ischiensis_contig34_10689_1) or (S_ischiensis_contig35_10919_1 and S_ischiensis_contig35_10918_1) or (S_ischiensis_contig1_979_1) or (S_ischiensis_contig22_6870_1) or (S_ischiensis_contig33_10470_1).
- a tRNA precursor with a 5' extension and a long 3' trailer + H2O => a tRNA precursor with a 5' extension and a short 3' extension + a nucleoside 5'-monophosphate in the cytosol. RXN0-6479, encoded by (S_ischiensis_contig121_2799_1) or (S_ischiensis_contig5_14131_1).
- a tRNA precursor with a 5' extension and a short 3' extension + H2O => a tRNA precursor with a short 3' extension + a tRNA fragment in the cytosol. RNase P, encoded by (S_ischiensis_contig68_17768_1 and S_ischiensis_contig68_17769_1) or (S_ischiensis_contig37_11361_1) or (S_ischiensis_contig35_10919_1) or (S_ischiensis_contig11_2232_1) or (S_ischiensis_contig22_6870_1) or (S_ischiensis_contig11_2157_1) or (S_ischiensis_contig17_4239_1) or (S_ischiensis_contig68_17769_1) or (S_ischiensis_contig41_12584_1) or (S_ischiensis_contig34_10689_1) or (S_ischiensis_contig33_10470_1) or (S_ischiensis_contig5_14073_1) or (S_ischiensis_contig59_16070_1) or (S_ischiensis_contig35_10919_1 and S_ischiensis_contig35_10918_1) or (S_ischiensis_contig1_979_1).

Genes: S_ischiensis_contig68_17768_1, S_ischiensis_contig68_17769_1, S_ischiensis_contig37_11361_1, S_ischiensis_contig35_10919_1, S_ischiensis_contig11_2232_1, S_ischiensis_contig22_6870_1, S_ischiensis_contig11_2157_1, S_ischiensis_contig17_4239_1, S_ischiensis_contig41_12584_1, S_ischiensis_contig34_10689_1, S_ischiensis_contig33_10470_1, S_ischiensis_contig5_14073_1, S_ischiensis_contig59_16070_1, S_ischiensis_contig35_10918_1, S_ischiensis_contig1_979_1, S_ischiensis_contig121_2799_1, S_ischiensis_contig5_14131_1